Organism: Streptomyces triticagri. Proteins placed by automatic annotation (unreviewed entries).

Sub-pathway: NH(3) and pyruvate from L-alanine
Step 1 of 1: alanine dehydrogenase (EC 1.4.1.1). Genes: ald (DY218_03545, A0A372MCQ0)
  L-alanine + NAD(+) + H2O = pyruvate + NH4(+) + NADH + H(+) [RHEA:18405]

Pathway: L-alanine degradation via dehydrogenase pathway (amino-acid degradation) in Streptomyces triticagri.
